NAD(+) biosynthesis in Veillonella denticariosi JCM 15641

Class: Cofactor biosynthesis. Proteins placed by automatic annotation (unreviewed entries).

Sub-pathway: nicotinate D-ribonucleotide from nicotinate
Step 1 of 1: nicotinate phosphoribosyltransferase (EC 6.3.4.21). Genes: VEHSUH05_01275 (A0A2S7ZCV8)
  5-phospho-alpha-D-ribose 1-diphosphate + nicotinate + ATP + H2O = nicotinate beta-D-ribonucleotide + ADP + phosphate + diphosphate [RHEA:36163]

Sub-pathway: deamido-NAD(+) from nicotinate D-ribonucleotide
Step 1 of 1: nicotinate-nucleotide adenylyltransferase (EC 2.7.7.18). Genes: nadD (VEHSUH05_06465, A0A2S7Z6T6)
  nicotinate beta-D-ribonucleotide + ATP + H(+) = deamido-NAD(+) + diphosphate [RHEA:22860]

Sub-pathway: NAD(+) from deamido-NAD(+) (ammonia route)
Step 1 of 1: NAD(+) synthase (EC 6.3.1.5). Genes: nadE (VEHSUH05_01280, A0A2S7ZCV6)
  deamido-NAD(+) + NH4(+) + ATP = AMP + diphosphate + NAD(+) + H(+) [RHEA:21188]
